Aminobenzoate degradation - Mariluticola halotolerans
KEGG pathway mhar00627
Organism: Mariluticola halotolerans (Prokaryotes > Bacteria > Alphaproteobacteria > Mariluticola)
The steps and any description are KEGG's general ones. This genome's genes are matched to them by orthology.
Class: Metabolism > Xenobiotics biodegradation and metabolism

Reactions:
Benzoyl phosphate => Benzoate. Benzoyl phosphate + H2O <=> Benzoate + Orthophosphate (R01421, EC 3.6.1.7). Catalysed by acylphosphatase: L1P08_13190.
Vanillate => 3,4-Dihydroxybenzoate. Vanillate + Oxygen + NADH + H+ <=> 3,4-Dihydroxybenzoate + NAD+ + H2O + Formaldehyde (R05274, EC 1.14.13.82). Catalysed by vanillate monooxygenase: L1P08_06815.
4-Nitrophenol => p-Benzoquinone. p-Benzoquinone + Nitrite + NADP+ + H2O <=> 4-Nitrophenol + Oxygen + NADPH + H+ (R05258, EC 1.14.13.167). Catalysed by 4-nitrocatechol/4-nitrophenol 4-monooxygenase: L1P08_16280.
2-Pyrone-4,6-dicarboxylate => (1E)-4-Oxobut-1-ene-1,2,4-tricarboxylate. 2-Pyrone-4,6-dicarboxylate + H2O <=> (1E)-4-Oxobut-1-ene-1,2,4-tricarboxylate (R04277, EC 3.1.1.57). Catalysed by 2-pyrone-4,6-dicarboxylate lactonase: L1P08_01585.
5-Carboxyvanillic acid => Vanillate. 5-Carboxyvanillic acid <=> Vanillate + CO2 (R09278). Catalysed by 5-carboxyvanillate decarboxylase: L1P08_12595.
